Lyases: phosphorus-oxygen lyases (EC 4.6) in the metabolic network bigg_iML1515 of Escherichia coli (strain K12)

- 2-C-methyl-D-erythritol 2,4-cyclodiphosphate synthase (MECDPS): 4-CDP-2-C-methyl-D-erythritol 2-phosphate => CMP + 2-C-methyl-D-erythritol 2,4-cyclic diphosphate [cytoplasm]. Genes: ispF. EC 4.6.1.12
- Guanylate cyclase (GUACYC): GTP => diphosphate + 3',5'-cyclic GMP [cytoplasm]. EC 4.6.1.2
- Adenylate cyclase (ADNCYC): ATP => diphosphate + 3',5'-cyclic AMP [cytoplasm]. Genes: cyaA. EC 4.6.1.1
